Galactose metabolism in Amorphotheca resinae ATCC 22711

Class: Carbohydrate metabolism. Proteins placed by automatic annotation (unreviewed entries).

Member: galactokinase (EC 2.7.1.6). Genes: M430DRAFT_231956 (A0A2T3B3S0)
  alpha-D-galactose + ATP = alpha-D-galactose 1-phosphate + ADP + H(+) [RHEA:13553]
Member: UDP-glucose--hexose-1-phosphate uridylyltransferase (EC 2.7.7.12). Genes: M430DRAFT_39587 (A0A2T3BB08)
  alpha-D-galactose 1-phosphate + UDP-alpha-D-glucose = alpha-D-glucose 1-phosphate + UDP-alpha-D-galactose [RHEA:13989]
Member: UDP-glucose 4-epimerase (EC 5.1.3.2). Genes: M430DRAFT_19682 (A0A2T3AZX9)
  UDP-alpha-D-glucose = UDP-alpha-D-galactose [RHEA:22168]
